Target: Tcerg1
Organism: Mus musculus (translated from human by orthology)
Evidence: text mining, prediction, high-throughput screens or automatic expansion of pathway diagrams; not curated as such by hand
Identifier: Q8CGF7
Protein name: Transcription elongation regulator 1

Text-mined or predicted regulation:
E2f4 (Transcription factor E2F4) regulates transcription of Tcerg1 [ARACNe-GTEx, HTRIdb, PAZAR, DoRothEA confidence D; PMID 17531812]
Fos (Protein c-Fos) regulates transcription of Tcerg1 [ENCODE-proximal, PAZAR, DoRothEA confidence D; PMID 20139302]
Stat1 regulates transcription of Tcerg1 [PAZAR, DoRothEA confidence D; PMID 17558387]
Transcription factors without a cited paper, each regulates transcription of Tcerg1: Cebpa, Ctcf, E2f1, Egr1, Ets1, Foxa1, Gata2, Mitf, Tfap2c, Znf263 [PAZAR, DoRothEA confidence D]; Cebpz, Glyr1, Irf3, Pou4f2 [ReMap, DoRothEA confidence D]; Max, Nfya, Nfyb, Sp1 [ENCODE-proximal]; Sp2 [ENCODE-proximal, ReMap, DoRothEA confidence D]